Gut microbiome atlas model msp_1150: Valine, leucine and isoleucine degradation
Organism: unclassified Ruminococcaceae (metagenomic species pangenome msp_1150)
3 reactions.
The model file names no subsystems; reactions are grouped by the subsystem or pathway that their identifiers have in BiGG, VMH, KEGG or MetaCyc, so a group may be only a fragment of its pathway.

1. L-Leucine:2-oxoglutarate aminotransferase (rxn00806), EC 2.6.1.42, 2.6.1.6, 2.6.1.67
   2-Oxoglutarate + L-Leucine ⇌ L-Glutamate + 4MOP  (cytosol)

2. L-Valine:2-oxoglutarate aminotransferase (rxn00903), EC 2.6.1.42, 2.6.1.6
   2-Oxoglutarate + L-Valine ⇌ L-Glutamate + 3-Methyl-2-oxobutanoate  (cytosol)

3. L-Isoleucine:2-oxoglutarate aminotransferase (rxn01575), EC 2.6.1.42
   2-Oxoglutarate + L-Isoleucine ⇌ L-Glutamate + 3MOP  (cytosol)